D-ribose degradation in Thalassospira profundimaris

Class: Carbohydrate metabolism. Proteins placed by automatic annotation (unreviewed entries).

Sub-pathway: D-ribose 5-phosphate from beta-D-ribopyranose
Step 2 of 2: ribokinase (EC 2.7.1.15). Genes: rbsK (TH30_04375, A0A367X795)
  D-ribose + ATP = D-ribose 5-phosphate + ADP + H(+) [RHEA:13697]

Not placed at a step:
Member: deoxyribokinase (EC 2.7.1.229). Genes: deoK (TH25_10895, A0A367XB11)
  2-deoxy-D-ribose + ATP = 2-deoxy-D-ribose 5-phosphate + ADP + H(+) [RHEA:30871]
